Pathway: Protein export - Phycobium rhodophyticola
KEGG pathway prhd03060
Organism: Phycobium rhodophyticola (Prokaryotes > Bacteria > Alphaproteobacteria > Phycobium)
Projected from a reference pathway through KEGG orthologs, so not all of it need apply to this organism.
Only part of this genome's gene assignments is listed here.
Class: Genetic Information Processing > Folding, sorting and degradation

Genes:
secG (N4R57_07285): preprotein translocase subunit SecG [K03075]
secY (N4R57_15250): preprotein translocase subunit SecY [K03076]
